3,4-dihydroxybenzoate biosynthesis in Bipolaris sorokiniana ND90Pr

Class: Aromatic compound metabolism. Proteins placed by automatic annotation (unreviewed entries).

Sub-pathway: 3,4-dihydroxybenzoate from 3-dehydroquinate
Step 1 of 2: 3-dehydroquinate dehydratase (EC 4.2.1.10). Genes: qutE (COCSADRAFT_32663, M2RTV2)
  3-dehydroquinate = 3-dehydroshikimate + H2O [RHEA:21096]
